# Cationic antimicrobial peptide (CAMP) resistance - Deinococcus maricopensis
KEGG pathway dmr01503
Organism: Deinococcus maricopensis (Prokaryotes > Bacteria > Deinococcota > Deinococcus)
Projected from a reference pathway through KEGG orthologs, so not all of it need apply to this organism.
Class: Human Diseases > Drug resistance: antimicrobial

[Genes]
  Deima_1680: cell wall hydrolase/autolysin [K01448; EC 3.5.1.28]
  Deima_2246: cell wall hydrolase/autolysin [K01448; EC 3.5.1.28]
  Deima_3089: cell wall hydrolase/autolysin [K01448; EC 3.5.1.28]
  Deima_1491: peptidase S1 and S6 chymotrypsin/Hap [K04771; EC 3.4.21.107]
  Deima_2819: PDZ/DHR/GLGF domain protein [K04771; EC 3.4.21.107]
  Deima_3216: peptidase S1 and S6 chymotrypsin/Hap [K04771; EC 3.4.21.107]
  Deima_0899: outer membrane efflux protein [K12340]
  Deima_1566: outer membrane efflux protein [K12340]
